LPS lipid A biosynthesis in Trebonia kvetii

Class: Bacterial outer membrane biogenesis. Proteins placed by automatic annotation (unreviewed entries).

Member: glucosamine-1-phosphate N-acetyltransferase (EC 2.3.1.157); UDP-N-acetylglucosamine diphosphorylase (EC 2.7.7.23). Genes: glmU (EAS64_15370, A0A6P2C2V4)
  alpha-D-glucosamine 1-phosphate + acetyl-CoA = N-acetyl-alpha-D-glucosamine 1-phosphate + CoA + H(+) [RHEA:13725]
  N-acetyl-alpha-D-glucosamine 1-phosphate + UTP + H(+) = UDP-N-acetyl-alpha-D-glucosamine + diphosphate [RHEA:13509]
